Psychrobacter_glaciei_S2_bc02__testmultiplegenomes_RAST_fbamodel_SEED_model (TheMEMOLab/SalmonMicrobialGenomeAtlas_SMGA): Pantothenate and CoA biosynthesis
Organism: Psychrobacter glaciei
12 reactions and 7 genes.
The model file names no subsystems; reactions are grouped by the subsystem or pathway that their identifiers have in BiGG, VMH, KEGG or MetaCyc, so a group may be only a fragment of its pathway.

reaction | equation | compartment | EC | gene rule | PMID
ATP:pantothenate 4'-phosphotransferase | ATP + PAN => ADP + H+ + 4-phosphopantothenate | cytosol_0 | 2.7.1.33 | Psychrobacter_glaciei_S2_bc02__testmultiplegenomes.RAST.CDS.2487 | -
4 Phosphopantothenate L cysteine ligase | CTP + L-Cysteine + 4-phosphopantothenate => PPi + CMP + 2 H+ + (R)-4'-Phosphopantothenoyl-L-cysteine | cytosol_0 | 6.3.2.5 | Psychrobacter_glaciei_S2_bc02__testmultiplegenomes.RAST.CDS.1503 | -
N-[(R)-4'-Phosphopantothenoyl]-L-cysteine carboxy-lyase | H+ + (R)-4'-Phosphopantothenoyl-L-cysteine => CO2 + Phosphopantetheine | cytosol_0 | 4.1.1.36 | Psychrobacter_glaciei_S2_bc02__testmultiplegenomes.RAST.CDS.1503 | -
ATP:pantetheine-4'-phosphate adenylyltransferase | ATP + Phosphopantetheine => PPi + Dephospho-CoA | cytosol_0 | 2.7.7.3 | Psychrobacter_glaciei_S2_bc02__testmultiplegenomes.RAST.CDS.2510 | -
ATP:dephospho-CoA 3'-phosphotransferase | ATP + Dephospho-CoA => ADP + CoA + H+ | cytosol_0 | 2.7.1.24 | Psychrobacter_glaciei_S2_bc02__testmultiplegenomes.RAST.CDS.2063 | -
[Acyl-carrier-protein] 4'-pantetheine-phosphohydrolase | Phosphopantetheine + apo-ACP + 2 H+ => H2O + ACP | cytosol_0 | 3.1.4.14 | unknown gene | -
4 Phosphopantothenate L cysteine ligase | ATP + L-Cysteine + 4-phosphopantothenate => PPi + AMP + 2 H+ + (R)-4'-Phosphopantothenoyl-L-cysteine | cytosol_0 | 6.3.2.5, 6.3.2.51 | Psychrobacter_glaciei_S2_bc02__testmultiplegenomes.RAST.CDS.1503 | -
ATP:pantothenate 4'-phosphotransferase | ATP + N-Pantothenoylcysteine => ADP + H+ + (R)-4'-Phosphopantothenoyl-L-cysteine | cytosol_0 | 2.7.1.33 | Psychrobacter_glaciei_S2_bc02__testmultiplegenomes.RAST.CDS.2487 | -
ATP:pantothenate 4'-phosphotransferase | ATP + Pantetheine => ADP + H+ + Phosphopantetheine | cytosol_0 | 2.7.1.33, 2.7.1.34 | Psychrobacter_glaciei_S2_bc02__testmultiplegenomes.RAST.CDS.2487 | -
2,3-Dihydroxy-3-methylbutanoate:NADP+ oxidoreductase (isomerizing) | NADPH + H+ + ALCTT <=> NADP + 2,3-Dihydroxy-isovalerate | cytosol_0 | 1.1.1.86 | Psychrobacter_glaciei_S2_bc02__testmultiplegenomes.RAST.CDS.2758 | -
2,3-Dihydroxy-3-methylbutanoate hydro-lyase | 2,3-Dihydroxy-isovalerate => H2O + 3-Methyl-2-oxobutanoate | cytosol_0 | 4.2.1.9 | Psychrobacter_glaciei_S2_bc02__testmultiplegenomes.RAST.CDS.737 | -
5 10 Methylenetetrahydrofolate 3 methyl 2 oxobutanoate hydroxymethyltransferase | H2O + 3-Methyl-2-oxobutanoate + 5-10-Methylenetetrahydrofolate <=> Tetrahydrofolate + 2-Dehydropantoate | cytosol_0 | 2.1.2.11 | Psychrobacter_glaciei_S2_bc02__testmultiplegenomes.RAST.CDS.2162 | -

Genes: Psychrobacter_glaciei_S2_bc02__testmultiplegenomes.RAST.CDS.1503, Psychrobacter_glaciei_S2_bc02__testmultiplegenomes.RAST.CDS.737, Psychrobacter_glaciei_S2_bc02__testmultiplegenomes.RAST.CDS.2063, Psychrobacter_glaciei_S2_bc02__testmultiplegenomes.RAST.CDS.2510, Psychrobacter_glaciei_S2_bc02__testmultiplegenomes.RAST.CDS.2487, Psychrobacter_glaciei_S2_bc02__testmultiplegenomes.RAST.CDS.2162, Psychrobacter_glaciei_S2_bc02__testmultiplegenomes.RAST.CDS.2758